Phospholipid metabolism in Metabacillus mangrovi

Class: Lipid metabolism. Proteins placed by automatic annotation (unreviewed entries).

Member: acyl phosphate:glycerol-3-phosphate acyltransferase (EC 2.3.1.275). Genes: plsY (GKZ89_00455, A0A7X2S0V7)
  an acyl phosphate + sn-glycerol 3-phosphate = a 1-acyl-sn-glycero-3-phosphate + phosphate [RHEA:34075]
Member: phosphate acyltransferase (EC 2.3.1.274). Genes: plsX (GKZ89_04745, A0A7X2V465)
  a fatty acyl-[ACP] + phosphate = an acyl phosphate + holo-[ACP] [RHEA:42292]
